N-acetylneuraminate degradation in Porphyromonas catoniae ATCC 51270

Class: Amino-sugar metabolism. Proteins placed by automatic annotation (unreviewed entries).

Sub-pathway: D-fructose 6-phosphate from N-acetylneuraminate
Step 5 of 5: glucosamine-6-phosphate deaminase (EC 3.5.99.6). Genes: nagB (HMPREF0636_1632, Z4WUR5)
  alpha-D-glucosamine 6-phosphate + H2O = beta-D-fructose 6-phosphate + NH4(+) [RHEA:12172]
